IMP biosynthesis via de novo pathway in Cecembia rubra

Class: Purine metabolism. Proteins placed by automatic annotation (unreviewed entries).

Sub-pathway: IMP from 5-formamido-1-(5-phospho-D-ribosyl)imidazole-4-carboxamide
Step 1 of 1: IMP cyclohydrolase (EC 3.5.4.10); phosphoribosylaminoimidazolecarboxamide formyltransferase (EC 2.1.2.3). Genes: purH (CLV48_10989, A0A2P8DZI7)
  IMP + H2O = 5-formamido-1-(5-phospho-D-ribosyl)imidazole-4-carboxamide [RHEA:18445]
  (6R)-10-formyltetrahydrofolate + 5-amino-1-(5-phospho-beta-D-ribosyl)imidazole-4-carboxamide = 5-formamido-1-(5-phospho-D-ribosyl)imidazole-4-carboxamide + (6S)-5,6,7,8-tetrahydrofolate [RHEA:22192]

Sub-pathway: N(1)-(5-phospho-D-ribosyl)glycinamide from 5-phospho-alpha-D-ribose 1-diphosphate
Step 2 of 2: phosphoribosylamine--glycine ligase (EC 6.3.4.13). Genes: purD (CLV48_11658, A0A2P8DRM7)
  5-phospho-beta-D-ribosylamine + glycine + ATP = N(1)-(5-phospho-beta-D-ribosyl)glycinamide + ADP + phosphate + H(+) [RHEA:17453]

Sub-pathway: N(2)-formyl-N(1)-(5-phospho-D-ribosyl)glycinamide from N(1)-(5-phospho-D-ribosyl)glycinamide (10-formyl THF route)
Step 1 of 1: phosphoribosylglycinamide formyltransferase 1 (EC 2.1.2.2). Genes: purN (CLV48_10990, A0A2P8DZI2)
  N(1)-(5-phospho-beta-D-ribosyl)glycinamide + (6R)-10-formyltetrahydrofolate = N(2)-formyl-N(1)-(5-phospho-beta-D-ribosyl)glycinamide + (6S)-5,6,7,8-tetrahydrofolate + H(+) [RHEA:15053]

Sub-pathway: 5-amino-1-(5-phospho-D-ribosyl)imidazole from N(2)-formyl-N(1)-(5-phospho-D-ribosyl)glycinamide
Step 1 of 2: phosphoribosylformylglycinamidine synthase (EC 6.3.5.3). Genes: purL (CLV48_101859, A0A2P8EEL8)
  N(2)-formyl-N(1)-(5-phospho-beta-D-ribosyl)glycinamide + L-glutamine + ATP + H2O = 2-formamido-N(1)-(5-O-phospho-beta-D-ribosyl)acetamidine + L-glutamate + ADP + phosphate + H(+) [RHEA:17129]
Step 2 of 2: phosphoribosylformylglycinamidine cyclo-ligase (EC 6.3.3.1). Genes: CLV48_108110 (A0A2P8E0K0)
  2-formamido-N(1)-(5-O-phospho-beta-D-ribosyl)acetamidine + ATP = 5-amino-1-(5-phospho-beta-D-ribosyl)imidazole + ADP + phosphate + H(+) [RHEA:23032]

Sub-pathway: 5-amino-1-(5-phospho-D-ribosyl)imidazole-4-carboxylate from 5-amino-1-(5-phospho-D-ribosyl)imidazole (N5-CAIR route)
Step 1 of 2: 5-(carboxyamino)imidazole ribonucleotide synthase (EC 6.3.4.18). Genes: purK (CLV48_11730, A0A2P8DPW7)
  5-amino-1-(5-phospho-beta-D-ribosyl)imidazole + hydrogencarbonate + ATP = 5-carboxyamino-1-(5-phospho-D-ribosyl)imidazole + ADP + phosphate + 2 H(+) [RHEA:19317]
Step 2 of 2: 5-(carboxyamino)imidazole ribonucleotide mutase (EC 5.4.99.18). Genes: purE (CLV48_11731, A0A2P8DPV2)
  5-carboxyamino-1-(5-phospho-D-ribosyl)imidazole + H(+) = 5-amino-1-(5-phospho-D-ribosyl)imidazole-4-carboxylate [RHEA:13193]

Sub-pathway: 5-amino-1-(5-phospho-D-ribosyl)imidazole-4-carboxamide from 5-amino-1-(5-phospho-D-ribosyl)imidazole-4-carboxylate
Step 1 of 2: phosphoribosylaminoimidazolesuccinocarboxamide synthase (EC 6.3.2.6). Genes: purC (CLV48_10127, A0A2P8ECC0)
  5-amino-1-(5-phospho-D-ribosyl)imidazole-4-carboxylate + L-aspartate + ATP = (2S)-2-[5-amino-1-(5-phospho-beta-D-ribosyl)imidazole-4-carboxamido]succinate + ADP + phosphate + 2 H(+) [RHEA:22628]
Step 2 of 2: adenylosuccinate lyase (EC 4.3.2.2). Genes: CLV48_102229 (A0A2P8EAC4)
  (2S)-2-[5-amino-1-(5-phospho-beta-D-ribosyl)imidazole-4-carboxamido]succinate = 5-amino-1-(5-phospho-beta-D-ribosyl)imidazole-4-carboxamide + fumarate [RHEA:23920]
  N(6)-(1,2-dicarboxyethyl)-AMP = fumarate + AMP [RHEA:16853]

Sub-pathway: formate from 10-formyl-5,6,7,8-tetrahydrofolate
Step 1 of 1: formyltetrahydrofolate deformylase (EC 3.5.1.10). Genes: purU (CLV48_107231, A0A2P8E224)
  (6R)-10-formyltetrahydrofolate + H2O = (6S)-5,6,7,8-tetrahydrofolate + formate + H(+) [RHEA:19833]
